Organism: Oryza sativa ssp. indica
Source: MapMan bin assignment (PLAZA 5.0)

Genes assigned to this bin (10):
OsR498G0307086600.01, OsR498G0613310200.01, OsR498G0713401800.01, OsR498G0102789600.01, OsR498G0307319500.01, OsR498G0305193500.01, OsR498G0204550600.01, OsR498G1019131700.01, OsR498G0305432300.01, OsR498G1221945900.01

MapMan bin: Protein modification > phosphorylation > protein serine/threonine phosphatase superfamily > PPM/PP2C Mn/Mg-dependent phosphatase families > clade D phosphatase
Identifier: 18.4.25.2.4
Parent bin: Protein modification > phosphorylation > protein serine/threonine phosphatase superfamily > PPM/PP2C Mn/Mg-dependent phosphatase families
